Organism: Antrostomus carolinensis. Proteins placed by automatic annotation (unreviewed entries).

Sub-pathway: N-acetyl-alpha-D-glucosamine 1-phosphate from alpha-D-glucosamine 6-phosphate (route I)
Step 1 of 2: glucosamine-phosphate N-acetyltransferase (EC 2.3.1.4). Genes: N321_12234 (A0A094KT58)
  D-glucosamine 6-phosphate + acetyl-CoA = N-acetyl-D-glucosamine 6-phosphate + CoA + H(+) [RHEA:10292]

Sub-pathway: alpha-D-glucosamine 6-phosphate from D-fructose 6-phosphate
Step 1 of 1: glutamine--fructose-6-phosphate transaminase (isomerizing) (EC 2.6.1.16). Genes: N321_06635 (A0A094K2J4)
  D-fructose 6-phosphate + L-glutamine = D-glucosamine 6-phosphate + L-glutamate [RHEA:13237]

Pathway: UDP-N-acetyl-alpha-D-glucosamine biosynthesis (nucleotide-sugar biosynthesis) in Antrostomus carolinensis.
